LPS core biosynthesis in Acinetobacter haemolyticus CIP 64.3 = MTCC 9819

Class: Bacterial outer membrane biogenesis. Proteins placed by automatic annotation (unreviewed entries).

Member: lipid IVA 3-deoxy-D-manno-octulosonic acid transferase (EC 2.4.99.12). Genes: F927_00810 (N9GST7)
  lipid IVA (E. coli) + CMP-3-deoxy-beta-D-manno-octulosonate = alpha-Kdo-(2->6)-lipid IVA (E. coli) + CMP + H(+) [RHEA:28066]
